Gluconeogenesis in Stanieria cyanosphaera PCC 7437

Genome GCF_000317575.1 (Cyanobacteriota); 3 of 6 orthologous groups present.

- PpsA, Phosphoenolpyruvate synthase/pyruvate phosphate dikinase (COG0574; EC 2.7.9.1;EC 2.7.9.2): STA7437_RS04345 (WP_015192156.1, 834 aa), STA7437_RS05505 (WP_015192383.1, 778 aa), STA7437_RS09375 (WP_015193148.1, 983 aa), STA7437_RS22925 (WP_015212019.1, 833 aa)
- Fbp, Fructose-1,6-bisphosphatase (COG0158; EC 3.1.3.11): STA7437_RS14825 (WP_015194206.1, 356 aa)
- SuhB, Archaeal fructose-1,6-bisphosphatase (COG0483; EC 3.1.3.11): STA7437_RS07005 (WP_015192679.1, 276 aa), STA7437_RS12895 (WP_015193831.1, 290 aa), STA7437_RS21205 (WP_015195438.1, 271 aa)
Not found in this genome: PckA (COG1866), PckG (COG1274), FbpC (COG3855)
